Pathway: Citrate cycle (TCA cycle) - Eremothecium gossypii
KEGG pathway ago00020
Organism: Eremothecium gossypii (Eukaryotes > Fungi > Ascomycetes > Saccharomycetes)
Genes are placed on KEGG's reference pathway by orthology. The organism may not use every step.
Class: Metabolism > Carbohydrate metabolism

Citrate cycle (TCA cycle, Krebs cycle) (module M00009, complete in this genome)
(1) Acetyl-CoA + Oxaloacetate <=> Citrate. Citrate + CoA <=> Acetyl-CoA + H2O + Oxaloacetate (R00351, EC 2.3.3.1). Catalysed by citrate synthase: AGOS_AGR002W, AGOS_AAR004C.
(2) Citrate <=> Isocitrate. Citrate <=> cis-Aconitate + H2O (R01325, EC 4.2.1.3). Catalysed by aconitate hydratase: AGOS_ADL032W. Then: Isocitrate <=> cis-Aconitate + H2O (R01900, EC 4.2.1.3). Catalysed by aconitate hydratase: AGOS_ADL032W. Alternatively: Citrate <=> Isocitrate (R01324, EC 4.2.1.3). Catalysed by aconitate hydratase: AGOS_ADL032W.
(3) Isocitrate => 2-Oxoglutarate. Isocitrate + NADP+ <=> Oxalosuccinate + NADPH + H+ (R01899, EC 1.1.1.42). Catalysed by isocitrate dehydrogenase: AGOS_AER061C, AGOS_AAL022W. Then: Oxalosuccinate <=> 2-Oxoglutarate + CO2 (R00268, EC 1.1.1.42). Catalysed by isocitrate dehydrogenase: AGOS_AER061C, AGOS_AAL022W. Alternatively: Isocitrate + NADP+ <=> 2-Oxoglutarate + CO2 + NADPH + H+ (R00267, EC 1.1.1.42). Catalysed by isocitrate dehydrogenase: AGOS_AER061C, AGOS_AAL022W. Alternatively: Isocitrate + NAD+ <=> 2-Oxoglutarate + CO2 + NADH + H+ (R00709, EC 1.1.1.41). Catalysed by isocitrate dehydrogenase (NAD+): AGOS_AFR137C, AGOS_ADL223W.
(4) 2-Oxoglutarate + Enzyme N6-(lipoyl)lysine => [Dihydrolipoyllysine-residue succinyltransferase] S-succinyldihydrolipoyllysine. 2-Oxoglutarate + Thiamin diphosphate <=> 3-Carboxy-1-hydroxypropyl-ThPP + CO2 (R00621, EC 1.2.4.2). Catalysed by 2-oxoglutarate dehydrogenase E1 component: AGOS_AER374C. Then: 3-Carboxy-1-hydroxypropyl-ThPP + Enzyme N6-(lipoyl)lysine <=> [Dihydrolipoyllysine-residue succinyltransferase] S-succinyldihydrolipoyllysine + Thiamin diphosphate (R03316, EC 1.2.4.2). Catalysed by 2-oxoglutarate dehydrogenase E1 component: AGOS_AER374C. Alternatively: 2-Oxoglutarate + Enzyme N6-(lipoyl)lysine <=> [Dihydrolipoyllysine-residue succinyltransferase] S-succinyldihydrolipoyllysine + CO2 (R01700, EC 1.2.4.2). Catalysed by 2-oxoglutarate dehydrogenase E1 component: AGOS_AER374C.
(5) [Dihydrolipoyllysine-residue succinyltransferase] S-succinyldihydrolipoyllysine <=> Succinyl-CoA + Enzyme N6-(dihydrolipoyl)lysine. Succinyl-CoA + Enzyme N6-(dihydrolipoyl)lysine <=> CoA + [Dihydrolipoyllysine-residue succinyltransferase] S-succinyldihydrolipoyllysine (R02570, EC 2.3.1.61). Catalysed by 2-oxoglutarate dehydrogenase E2 component (dihydrolipoamide succinyltransferase): AGOS_AGL200W.
(6) Enzyme N6-(dihydrolipoyl)lysine <=> Enzyme N6-(lipoyl)lysine. Enzyme N6-(dihydrolipoyl)lysine + NAD+ <=> Enzyme N6-(lipoyl)lysine + NADH + H+ (R07618, EC 1.8.1.4). Catalysed by dihydrolipoyl dehydrogenase: AGOS_AFR512W.
(7) Succinyl-CoA <=> Succinate. GTP + Succinate + CoA <=> GDP + Orthophosphate + Succinyl-CoA (R00432, EC 6.2.1.4). Catalysed by succinyl-CoA synthetase alpha subunit: AGOS_AFR134C; succinyl-CoA synthetase beta subunit: AGOS_AEL211W. Alternatively: ITP + Succinate + CoA <=> IDP + Orthophosphate + Succinyl-CoA (R00727, EC 6.2.1.4). Catalysed by succinyl-CoA synthetase alpha subunit: AGOS_AFR134C; succinyl-CoA synthetase beta subunit: AGOS_AEL211W.
(8) Succinate <=> Fumarate. Quinone + Succinate <=> Hydroquinone + Fumarate (R02164, EC 1.3.5.1). Catalysed by succinate dehydrogenase (ubiquinone) flavoprotein subunit: AGOS_ACR052W; succinate dehydrogenase (ubiquinone) iron-sulfur subunit: AGOS_ACL065C; succinate dehydrogenase (ubiquinone) cytochrome b560 subunit: AGOS_AFR207C; succinate dehydrogenase (ubiquinone) membrane anchor subunit: AGOS_AGL137W.
(9) Fumarate <=> (S)-Malate. (S)-Malate <=> Fumarate + H2O (R01082, EC 4.2.1.2). Catalysed by fumarate hydratase, class II: AGOS_ACR013C.
(10) (S)-Malate <=> Oxaloacetate. (S)-Malate + NAD+ <=> Oxaloacetate + NADH + H+ (R00342, EC 1.1.1.37). Catalysed by malate dehydrogenase: AGOS_ADR252W, AGOS_ADL164C, AGOS_ADR152C.

Pyruvate oxidation, pyruvate => acetyl-CoA (module M00307, complete in this genome)
(1) Pyruvate + Thiamin diphosphate => 2-(alpha-Hydroxyethyl)thiamine diphosphate. Pyruvate + Thiamin diphosphate <=> 2-(alpha-Hydroxyethyl)thiamine diphosphate + CO2 (R00014, EC 1.2.4.1). Catalysed by pyruvate dehydrogenase E1 component subunit alpha: AGOS_AGR103W; pyruvate dehydrogenase E1 component subunit beta: AGOS_AAR167C.
(2) 2-(alpha-Hydroxyethyl)thiamine diphosphate + Enzyme N6-(lipoyl)lysine <=> [Dihydrolipoyllysine-residue acetyltransferase] S-acetyldihydrolipoyllysine + Thiamin diphosphate (R03270, EC 1.2.4.1). Catalysed by pyruvate dehydrogenase E1 component subunit alpha: AGOS_AGR103W; pyruvate dehydrogenase E1 component subunit beta: AGOS_AAR167C.
(3) [Dihydrolipoyllysine-residue acetyltransferase] S-acetyldihydrolipoyllysine <=> Acetyl-CoA + Enzyme N6-(dihydrolipoyl)lysine. Acetyl-CoA + Enzyme N6-(dihydrolipoyl)lysine <=> CoA + [Dihydrolipoyllysine-residue acetyltransferase] S-acetyldihydrolipoyllysine (R02569, EC 2.3.1.12). Catalysed by pyruvate dehydrogenase E2 component (dihydrolipoyllysine-residue acetyltransferase): AGOS_AER364W.
* Alternative to steps 1-3: Pyruvate => Acetyl-CoA. Pyruvate + CoA + NAD+ <=> Acetyl-CoA + CO2 + NADH + H+ (R00209, EC 1.2.1.104). Catalysed by pyruvate dehydrogenase E1 component subunit alpha: AGOS_AGR103W; pyruvate dehydrogenase E1 component subunit beta: AGOS_AAR167C; dihydrolipoyl dehydrogenase: AGOS_AFR512W; pyruvate dehydrogenase E2 component (dihydrolipoyllysine-residue acetyltransferase): AGOS_AER364W.
(4) Enzyme N6-(dihydrolipoyl)lysine <=> Enzyme N6-(lipoyl)lysine. Reaction R07618 (AGOS_AFR512W), as in step 6 of module M00009.

Further reactions
* Oxaloacetate => Phosphoenolpyruvate. ATP + Oxaloacetate <=> ADP + Phosphoenolpyruvate + CO2 (R00341, EC 4.1.1.49). Catalysed by phosphoenolpyruvate carboxykinase (ATP): AGOS_AFR292W.
* Pyruvate => Oxaloacetate. ATP + Pyruvate + HCO3- <=> ADP + Orthophosphate + Oxaloacetate (R00344, EC 6.4.1.1). Catalysed by pyruvate carboxylase: AGOS_AAR162C.

Modules complete in this genome
* Citrate cycle, first carbon oxidation, oxaloacetate => 2-oxoglutarate (M00010)
* Citrate cycle, second carbon oxidation, 2-oxoglutarate => oxaloacetate (M00011)
* Gluconeogenesis, oxaloacetate => fructose-6P (M00003)
* Citrate cycle (TCA cycle, Krebs cycle) (M00009)
* Pyruvate oxidation, pyruvate => acetyl-CoA (M00307)
